L-tryptophan biosynthesis in Blautia wexlerae

Class: Amino-acid biosynthesis. Proteins placed by automatic annotation (unreviewed entries).

Sub-pathway: L-tryptophan from chorismate
Step 1 of 5: anthranilate synthase (EC 4.1.3.27). Genes: trpE (BWLFYP14_00304, A0A564X0B1)
  chorismate + L-glutamine = anthranilate + pyruvate + L-glutamate + H(+) [RHEA:21732]
Step 2 of 5: anthranilate phosphoribosyltransferase (EC 2.4.2.18). Genes: trpD (BWLFYP14_00306, A0A564WYC0)
  N-(5-phospho-beta-D-ribosyl)anthranilate + diphosphate = 5-phospho-alpha-D-ribose 1-diphosphate + anthranilate [RHEA:11768]
Step 3 of 5: phosphoribosylanthranilate isomerase (EC 5.3.1.24). Genes: trpF (BWLFYP14_00308, A0A564WYB4)
  N-(5-phospho-beta-D-ribosyl)anthranilate = 1-(2-carboxyphenylamino)-1-deoxy-D-ribulose 5-phosphate [RHEA:21540]
Step 4 of 5: indole-3-glycerol-phosphate synthase (EC 4.1.1.48). Genes: trpC (BWLFYP14_00307, A0A564WYN9)
  1-(2-carboxyphenylamino)-1-deoxy-D-ribulose 5-phosphate + H(+) = (1S,2R)-1-C-(indol-3-yl)glycerol 3-phosphate + CO2 + H2O [RHEA:23476]
Step 5 of 5: tryptophan synthase (EC 4.2.1.20). Genes: trpA (BWLFYP14_00310, A0A564WZA0), trpB (BWLFYP14_00309, A0A564WZM6)
  (1S,2R)-1-C-(indol-3-yl)glycerol 3-phosphate + L-serine = D-glyceraldehyde 3-phosphate + L-tryptophan + H2O [RHEA:10532]
